Hydrogen sulfide biosynthesis in Ohtaekwangia koreensis

Class: Sulfur metabolism. Proteins placed by automatic annotation (unreviewed entries).

Sub-pathway: sulfite from sulfate
Step 2 of 3: adenylyl-sulfate kinase (EC 2.7.1.25). Genes: cysC (SAMN05660236_4733, A0A1T5M805)
  adenosine 5'-phosphosulfate + ATP = 3'-phosphoadenylyl sulfate + ADP + H(+) [RHEA:24152]
